Subunit: TSKS
Organism: Homo sapiens

Predicted complexes listed under this subunit:
1. UTF1, TSKS [hu.MAP2]
2. UTF1, TSKS, FOXJ3 [hu.MAP3]